Organism: Utricularia gibba
Source: MapMan bin assignment (PLAZA 5.0)

Genes assigned to this bin (2):
- unitig_0.g2660
- unitig_8.g3501

MapMan bin: RNA biosynthesis > RNA polymerase II-dependent transcription > transcription initiation > basal transcription factor (TFIIb)
Identifier: 15.3.3.2
Parent bin: RNA biosynthesis > RNA polymerase II-dependent transcription > transcription initiation
